Organism: Metarhizium guizhouense ARSEF 977. Proteins placed by automatic annotation (unreviewed entries).

Sub-pathway: CDP-diacylglycerol from sn-glycerol 3-phosphate
Step 3 of 3: phosphatidate cytidylyltransferase (EC 2.7.7.41). Genes: MGU_05726 (A0A0B4HBV5)
  a 1,2-diacyl-sn-glycero-3-phosphate + CTP + H(+) = a CDP-1,2-diacyl-sn-glycerol + diphosphate [RHEA:16229]

Not placed at a step:
Other members. Genes: MGU_04309 (A0A0B4HGG2)

Pathway: CDP-diacylglycerol biosynthesis (phospholipid metabolism) in Metarhizium guizhouense ARSEF 977.
